1-deoxy-D-xylulose 5-phosphate biosynthesis in Marinihelvus fidelis

Class: Metabolic intermediate biosynthesis. Proteins placed by automatic annotation (unreviewed entries).

Sub-pathway: 1-deoxy-D-xylulose 5-phosphate from D-glyceraldehyde 3-phosphate and pyruvate
Step 1 of 1: 1-deoxy-D-xylulose-5-phosphate synthase (EC 2.2.1.7). Genes: dxs (F3N42_06725, A0A5N0TCS5)
  D-glyceraldehyde 3-phosphate + pyruvate + H(+) = 1-deoxy-D-xylulose 5-phosphate + CO2 [RHEA:12605]
